Organism: Paenisporosarcina cavernae. Proteins placed by automatic annotation (unreviewed entries).

Sub-pathway: L-cysteine from L-serine
Step 1 of 2: serine O-acetyltransferase (EC 2.3.1.30). Genes: cysE (D3873_12675, A0A385YVS2)
  L-serine + acetyl-CoA = O-acetyl-L-serine + CoA [RHEA:24560]
Step 2 of 2: cysteine synthase (EC 2.5.1.47). Genes: cysK (D3873_00950, A0A385YST0), cysK (D3873_12990, A0A385YYG5)
  O-acetyl-L-serine + hydrogen sulfide = L-cysteine + acetate [RHEA:14829]

Pathway: L-cysteine biosynthesis (amino-acid biosynthesis) in Paenisporosarcina cavernae.
